# Pyruvate metabolism - Mesoplasma florum W37
KEGG pathway mfw00620
Organism: Mesoplasma florum W37 (Prokaryotes > Bacteria > Mycoplasmatota > Mesoplasma)
Derived from the reference map by orthology, which does not show that the pathway is active here.
Class: Metabolism > Carbohydrate metabolism

## Pyruvate oxidation, pyruvate => acetyl-CoA (module M00307, complete in this genome)
1) Pyruvate + Thiamin diphosphate => 2-(alpha-Hydroxyethyl)thiamine diphosphate. Pyruvate + Thiamin diphosphate <=> 2-(alpha-Hydroxyethyl)thiamine diphosphate + CO2 (R00014, EC 1.2.4.1). Catalysed by pyruvate dehydrogenase E1 component subunit alpha: mflW37_0420; pyruvate dehydrogenase E1 component subunit beta: mflW37_0430.
2) 2-(alpha-Hydroxyethyl)thiamine diphosphate + Enzyme N6-(lipoyl)lysine <=> [Dihydrolipoyllysine-residue acetyltransferase] S-acetyldihydrolipoyllysine + Thiamin diphosphate (R03270, EC 1.2.4.1). Catalysed by pyruvate dehydrogenase E1 component subunit alpha: mflW37_0420; pyruvate dehydrogenase E1 component subunit beta: mflW37_0430.
3) [Dihydrolipoyllysine-residue acetyltransferase] S-acetyldihydrolipoyllysine <=> Acetyl-CoA + Enzyme N6-(dihydrolipoyl)lysine. Acetyl-CoA + Enzyme N6-(dihydrolipoyl)lysine <=> CoA + [Dihydrolipoyllysine-residue acetyltransferase] S-acetyldihydrolipoyllysine (R02569, EC 2.3.1.12). Catalysed by pyruvate dehydrogenase E2 component (dihydrolipoyllysine-residue acetyltransferase): mflW37_0440.
- Alternative to steps 1-3: Pyruvate => Acetyl-CoA. Pyruvate + CoA + NAD+ <=> Acetyl-CoA + CO2 + NADH + H+ (R00209, EC 1.2.1.104). Catalysed by pyruvate dehydrogenase E1 component subunit alpha: mflW37_0420; pyruvate dehydrogenase E1 component subunit beta: mflW37_0430; dihydrolipoyl dehydrogenase: mflW37_0450; pyruvate dehydrogenase E2 component (dihydrolipoyllysine-residue acetyltransferase): mflW37_0440.
4) Enzyme N6-(dihydrolipoyl)lysine <=> Enzyme N6-(lipoyl)lysine. Enzyme N6-(dihydrolipoyl)lysine + NAD+ <=> Enzyme N6-(lipoyl)lysine + NADH + H+ (R07618, EC 1.8.1.4). Catalysed by dihydrolipoyl dehydrogenase: mflW37_0450.

## Phosphate acetyltransferase-acetate kinase pathway, acetyl-CoA => acetate (module M00579, complete in this genome)
1) Acetyl-CoA <=> Acetyl phosphate. Acetyl-CoA + Orthophosphate <=> CoA + Acetyl phosphate (R00230, EC 2.3.1.8). Catalysed by phosphate acetyltransferase: mflW37_0460.
2) Acetyl phosphate <=> Acetate. ATP + Acetate <=> ADP + Acetyl phosphate (R00315, EC 2.7.2.1). Catalysed by acetate kinase: mflW37_0470.

## Further reactions
- Phosphoenolpyruvate => Pyruvate. ATP + Pyruvate <=> ADP + Phosphoenolpyruvate (R00200, EC 2.7.1.40). Catalysed by pyruvate kinase: mflW37_1800.
- Phosphoenolpyruvate => Pyruvate. Nucleoside triphosphate + Pyruvate <=> NDP + Phosphoenolpyruvate (R02320, EC 2.7.1.40). Catalysed by pyruvate kinase: mflW37_1800.
- (S)-Lactate <=> Pyruvate. (S)-Lactate + NAD+ <=> Pyruvate + NADH + H+ (R00703, EC 1.1.1.27). Catalysed by L-lactate dehydrogenase: mflW37_6420.
- (R)-S-Lactoylglutathione => (R)-Lactate. (R)-S-Lactoylglutathione + H2O <=> Glutathione + (R)-Lactate (R01736, EC 3.1.2.6). Catalysed by hydroxyacylglutathione hydrolase: mflW37_7020.

## Modules complete in this genome
- Phosphate acetyltransferase-acetate kinase pathway, acetyl-CoA => acetate (M00579)
- Pyruvate oxidation, pyruvate => acetyl-CoA (M00307)
